L-proline biosynthesis in Ruegeria intermedia

Class: Amino-acid biosynthesis. Proteins placed by automatic annotation (unreviewed entries).

Sub-pathway: L-glutamate 5-semialdehyde from L-glutamate
Step 1 of 2: glutamate 5-kinase (EC 2.7.2.11). Genes: proB (SAMN05444279_13321, A0A1M5B7D5)
  L-glutamate + ATP = L-glutamyl 5-phosphate + ADP [RHEA:14877]
Step 2 of 2: glutamate-5-semialdehyde dehydrogenase (EC 1.2.1.41). Genes: proA (SAMN05444279_13320, A0A1M5B709)
  L-glutamate 5-semialdehyde + phosphate + NADP(+) = L-glutamyl 5-phosphate + NADPH + H(+) [RHEA:19541]

Sub-pathway: L-proline from L-glutamate 5-semialdehyde
Step 1 of 1: pyrroline-5-carboxylate reductase (EC 1.5.1.2). Genes: proC (SAMN05444279_11783, A0A1M4Z0X2)
  L-proline + NADP(+) = (S)-1-pyrroline-5-carboxylate + NADPH + 2 H(+) [RHEA:14109]
  L-proline + NAD(+) = (S)-1-pyrroline-5-carboxylate + NADH + 2 H(+) [RHEA:14105]
